MapMan bin: Amino acid metabolism > biosynthesis > aspartate family > aspartate-derived amino acids > threonine > threonine synthase
Species: Gossypium hirsutum
Database: MapMan bin assignment (PLAZA 5.0)
Identifier: 4.1.2.2.7.1
Parent bin: Amino acid metabolism > biosynthesis > aspartate family > aspartate-derived amino acids > threonine

Genes assigned to this bin (7):
- Gohir.D05G033800
- Gohir.A06G074501
- Gohir.D06G073200
- Gohir.A10G057100
- Gohir.A06G074401
- Gohir.D10G058800
- Gohir.A05G032400
